AGORA2 Paeniclostridium sordellii W3025: Vitamin B12 metabolism
Organism: Paeniclostridium sordellii W3025
23 reactions and 12 genes.
Reactions are grouped by the subsystem they have in other AGORA2 strains.

- Adenosyl cobyrinate diamide + 4 ATP + 4 L-glutamine + 4 H2O -> adenosyl-cobyric acid + 4 ADP + 4 L-glutamate + 4 H+ + 4 phosphate in the cytoplasm. adenosylcobyric acid synthase (glutamine-hydrolysing) (EC 6.3.5.10), encoded by Paeniclostridium_sordellii_W3025__.RAST.CDS.70.
- adenosyl-cobyric acid + 1-Aminopropan-2-ol + ATP -> Adenosyl cobinamide + ADP + H+ + phosphate in the cytoplasm. adenosylcobinamide-phosphate synthase (EC 6.3.1.10), encoded by Paeniclostridium_sordellii_W3025__.RAST.CDS.68.
- Adenosyl cobinamide + ATP -> Adenosyl cobinamide phosphate + ADP + H+ in the cytoplasm. Adenosyl cobinamide kinase (EC 2.7.1.156), encoded by Paeniclostridium_sordellii_W3025__.RAST.CDS.73.
- Adenosyl cobinamide phosphate + GTP + H+ -> Adenosine-GDP-cobinamide + Diphosphate in the cytoplasm. Adenosyl cobinamide phosphate guanyltransferase (EC 2.7.1.156), encoded by Paeniclostridium_sordellii_W3025__.RAST.CDS.73.
- Adenosine-GDP-cobinamide + N1-(alpha-D-ribosyl)-5,6-dimethylbenzimidazole -> Adenosylcobalamin + GMP + H+ in the cytoplasm. Adenosylcobalamin 5-phosphate synthase (EC 3.1.3.73), encoded by Paeniclostridium_sordellii_W3025__.RAST.CDS.72.
- Adenosyl cobinamide + GTP -> Adenosyl cobinamide phosphate + GDP + H+ in the cytoplasm. Adenosyl cobinamide kinase (GTP) (EC 2.7.1.156), encoded by Paeniclostridium_sordellii_W3025__.RAST.CDS.73.
- ATP + Cobinamide + H+ <-> Adenosyl cobinamide + triphosphate(5-) in the cytoplasm. Cobinamide adenyltransferase (EC 2.5.1.17), no gene assigned.
- adenosyl-cobyric acid + D-1-Aminopropan-2-ol O-phosphate + ATP -> Adenosyl cobinamide phosphate + ADP + H+ + phosphate in the cytoplasm. adenosylcobinamide-phosphate synthase (EC 6.3.1.10), encoded by Paeniclostridium_sordellii_W3025__.RAST.CDS.68.
- cobalt-precorrin 8 <-> Cobyrinate in the cytoplasm. precorrin-8X methylmutase (EC 5.4.1.2), encoded by Paeniclostridium_sordellii_W3025__.RAST.CDS.65.
- 2 S-Adenosyl-L-methionine + Coproporphyrinogen III -> 2 CO2 + 2 5-Deoxyadenosine + 2 L-methionine + Protoporphyrinogen IX in the cytoplasm. Oxygen Independent coproporphyrinogen-III oxidase (EC 1.3.99.22), no gene assigned.
- S-Adenosyl-L-methionine + Precorrin 3B -> S-Adenosyl-L-homocysteine + 3 H+ + Precorrin 4 in the cytoplasm. precorrin-3B C17-methyltransferase (EC 2.1.1.131), encoded by Paeniclostridium_sordellii_W3025__.RAST.CDS.59.
- S-Adenosyl-L-methionine + Precorrin 1 <-> S-Adenosyl-L-homocysteine + dihydrosirohydrochlorin in the cytoplasm. S adenosyl L methionine precorrin 1 C methyltransferase, encoded by Paeniclostridium_sordellii_W3025__.RAST.CDS.53.
- S-Adenosyl-L-methionine + Uroporphyrinogen III <-> S-Adenosyl-L-homocysteine + H+ + Precorrin 1 in the cytoplasm. S adenosyl L methionine uroporphyrinogen III C methyltransferase, encoded by Paeniclostridium_sordellii_W3025__.RAST.CDS.53.
- S-Adenosyl-L-methionine + dihydrosirohydrochlorin -> S-Adenosyl-L-homocysteine + H+ + Precorrin 3 A in the cytoplasm. precorrin-2 C20-methyltransferase (EC 2.1.1.130), encoded by Paeniclostridium_sordellii_W3025__.RAST.CDS.56.
- S-Adenosyl-L-methionine + Precorrin 4 -> S-Adenosyl-L-homocysteine + H+ + Precorrin 5 in the cytoplasm. precorrin-4 C11-methyltransferase (EC 2.1.1.133), encoded by Paeniclostridium_sordellii_W3025__.RAST.CDS.61.
- H+ + Precorrin 8 -> Hydrogenobyrinate in the cytoplasm. precorrin-8X methylmutase (EC 5.4.1.2), encoded by Paeniclostridium_sordellii_W3025__.RAST.CDS.65.
- N1-(5-Phospho-alpha-D-ribosyl)-5,6-dimethylbenzimidazole + H2O -> phosphate + N1-(alpha-D-ribosyl)-5,6-dimethylbenzimidazole in the cytoplasm. alpha-ribazole 5-phosphate phosphatase (EC 3.1.3.-), encoded by Paeniclostridium_sordellii_W3025__.RAST.CDS.71.
- Co2+ + sirohydrochlorin -> cobalt-precorrin 2 + H+ in the cytoplasm. sirohydrochlorin cobaltochelatase, irreversible (EC 4.99.1.3), encoded by Paeniclostridium_sordellii_W3025__.RAST.CDS.57.
- S-Adenosyl-L-methionine + cobalt-precorrin 2 -> S-Adenosyl-L-homocysteine + cobalt-precorrin 3 + H+ in the cytoplasm. precorrin-2 C20-methyltransferase (EC 2.1.1.130), encoded by Paeniclostridium_sordellii_W3025__.RAST.CDS.56.
- S-Adenosyl-L-methionine + cobalt-precorrin 3 -> S-Adenosyl-L-homocysteine + cobalt-precorrin 4 in the cytoplasm. precorrin-3B C17-methyltransferase (EC 2.1.1.131), encoded by Paeniclostridium_sordellii_W3025__.RAST.CDS.59.
- S-Adenosyl-L-methionine + cobalt-precorrin 4 -> S-Adenosyl-L-homocysteine + cobalt-precorrin 5 + H+ in the cytoplasm. precorrin-4 C11-methyltransferase (EC 2.1.1.133), encoded by Paeniclostridium_sordellii_W3025__.RAST.CDS.61.
- Fe2+ + sirohydrochlorin -> 3 H+ + Siroheme in the cytoplasm. sirohydrochlorin ferrochelatase (EC 2.1.1.107, 1.3.1.76, 4.99.1.4), encoded by Paeniclostridium_sordellii_W3025__.RAST.CDS.57.
- H+ + L-Threonine O-3-phosphate -> D-1-Aminopropan-2-ol O-phosphate + CO2 in the cytoplasm. threonine-phosphate decarboxylase (EC 4.1.1.81), encoded by Paeniclostridium_sordellii_W3025__.RAST.CDS.67.

Genes: Paeniclostridium_sordellii_W3025__.RAST.CDS.73, Paeniclostridium_sordellii_W3025__.RAST.CDS.68, Paeniclostridium_sordellii_W3025__.RAST.CDS.70, Paeniclostridium_sordellii_W3025__.RAST.CDS.72, Paeniclostridium_sordellii_W3025__.RAST.CDS.56, Paeniclostridium_sordellii_W3025__.RAST.CDS.59, Paeniclostridium_sordellii_W3025__.RAST.CDS.61, Paeniclostridium_sordellii_W3025__.RAST.CDS.65, Paeniclostridium_sordellii_W3025__.RAST.CDS.53, Paeniclostridium_sordellii_W3025__.RAST.CDS.71, Paeniclostridium_sordellii_W3025__.RAST.CDS.57, Paeniclostridium_sordellii_W3025__.RAST.CDS.67